MapMan bin: RNA biosynthesis > RNA polymerase II-dependent transcription > transcription elongation > SPT4-SPT5 transcription elongation complex
Species: Quercus lobata
Database: MapMan bin assignment (PLAZA 5.0)
Identifier: 15.3.5.3
Parent bin: RNA biosynthesis > RNA polymerase II-dependent transcription > transcription elongation
Child terms with annotated genes: RNA biosynthesis > RNA polymerase II-dependent transcription > transcription elongation > SPT4-SPT5 transcription elongation complex > component SPT4 (1); RNA biosynthesis > RNA polymerase II-dependent transcription > transcription elongation > SPT4-SPT5 transcription elongation complex > component SPT5 (3)

RNA biosynthesis > RNA polymerase II-dependent transcription > transcription elongation > SPT4-SPT5 transcription elongation complex > component SPT4 (1):
QL03p073673

RNA biosynthesis > RNA polymerase II-dependent transcription > transcription elongation > SPT4-SPT5 transcription elongation complex > component SPT5 (3):
LOC115952019 LOC115953778 QL02p025489
